A KEGG organism pathway
Organism: Hydrogenibacillus sp. N12 (Prokaryotes > Bacteria > Bacilli > Hydrogenibacillus)
Projected from a reference pathway through KEGG orthologs, so not all of it need apply to this organism.

## Reaction sequence 1
1) Pyruvate + Thiamin diphosphate => 2-(alpha-Hydroxyethyl)thiamine diphosphate. Pyruvate + Thiamin diphosphate <=> 2-(alpha-Hydroxyethyl)thiamine diphosphate + CO2 (R00014, EC 1.2.4.1). Catalysed by pyruvate dehydrogenase E1 component subunit alpha: pdhA (K2M58_03445), pdhA (K2M58_06300); pyruvate dehydrogenase E1 component subunit beta: K2M58_03450, K2M58_06295.
2) 2-(alpha-Hydroxyethyl)thiamine diphosphate + Enzyme N6-(lipoyl)lysine <=> [Dihydrolipoyllysine-residue acetyltransferase] S-acetyldihydrolipoyllysine + Thiamin diphosphate (R03270, EC 1.2.4.1). Catalysed by pyruvate dehydrogenase E1 component subunit alpha: pdhA; pyruvate dehydrogenase E1 component subunit beta: K2M58_03450, K2M58_06295.
3) [Dihydrolipoyllysine-residue acetyltransferase] S-acetyldihydrolipoyllysine => Acetyl-CoA + Enzyme N6-(dihydrolipoyl)lysine. Acetyl-CoA + Enzyme N6-(dihydrolipoyl)lysine <=> CoA + [Dihydrolipoyllysine-residue acetyltransferase] S-acetyldihydrolipoyllysine (R02569, EC 2.3.1.12). Catalysed by pyruvate dehydrogenase E2 component (dihydrolipoyllysine-residue acetyltransferase): K2M58_03455, K2M58_06290.
* Alternative to steps 1-3: Pyruvate => Acetyl-CoA. Pyruvate + CoA + NAD+ <=> Acetyl-CoA + CO2 + NADH + H+ (R00209, EC 1.2.1.104). Catalysed by pyruvate dehydrogenase E1 component subunit alpha: pdhA; pyruvate dehydrogenase E1 component subunit beta: K2M58_03450, K2M58_06295; dihydrolipoyl dehydrogenase: lpdA (K2M58_03460), lpdA (K2M58_06205), lpdA (K2M58_06580); pyruvate dehydrogenase E2 component (dihydrolipoyllysine-residue acetyltransferase): K2M58_03455, K2M58_06290.
4) Enzyme N6-(dihydrolipoyl)lysine <=> Enzyme N6-(lipoyl)lysine. Enzyme N6-(dihydrolipoyl)lysine + NAD+ <=> Enzyme N6-(lipoyl)lysine + NADH + H+ (R07618, EC 1.8.1.4). Catalysed by dihydrolipoyl dehydrogenase: lpdA.

## Reaction sequence 2
1) Glycine + Lipoylprotein <=> [Protein]-S8-aminomethyldihydrolipoyllysine + CO2 (R03425, EC 1.4.4.2). Catalysed by glycine cleavage system P protein (glycine dehydrogenase) subunit 1: gcvPA (K2M58_05815); glycine cleavage system P protein (glycine dehydrogenase) subunit 2: gcvPB (K2M58_05820).
2) [Protein]-S8-aminomethyldihydrolipoyllysine + Tetrahydrofolate <=> Dihydrolipoylprotein + 5,10-Methylenetetrahydrofolate + Ammonia (R04125, EC 2.1.2.10). Catalysed by glycine cleavage system T protein (aminomethyltransferase): gcvT (K2M58_05810).
3) Dihydrolipoylprotein <=> Lipoylprotein. Dihydrolipoylprotein + NAD+ <=> Lipoylprotein + NADH + H+ (R03815, EC 1.8.1.4). Catalysed by dihydrolipoyl dehydrogenase: lpdA.
4) From the substrate of step 2: Glycine + Tetrahydrofolate => Ammonia + 5,10-Methylenetetrahydrofolate. Glycine + Tetrahydrofolate + NAD+ <=> 5,10-Methylenetetrahydrofolate + Ammonia + CO2 + NADH + H+ (R01221, EC 1.4.1.27). Catalysed by glycine cleavage system P protein (glycine dehydrogenase) subunit 1: gcvPA; glycine cleavage system P protein (glycine dehydrogenase) subunit 2: gcvPB; dihydrolipoyl dehydrogenase: lpdA; glycine cleavage system T protein (aminomethyltransferase): gcvT; glycine cleavage system H protein: gcvH (K2M58_10815).

## Reaction sequence 3
1) Octanoyl-[acp] => [Glycine cleavage system H]-N6-octanoyl-L-lysine. Octanoyl-[acp] + Glycine cleavage system H <=> [Glycine cleavage system H]-N6-octanoyl-L-lysine + Acyl-carrier protein (R12428, EC 2.3.1.181). Catalysed by lipoyl(octanoyl) transferase: K2M58_05890.
2) [Glycine cleavage system H]-N6-octanoyl-L-lysine => Dihydrolipoylprotein. [Glycine cleavage system H]-N6-octanoyl-L-lysine + [Fe-S] cluster scaffold protein carrying a [4Fe-4S]2+ cluster + 2 S-Adenosyl-L-methionine + 2 Reduced [2Fe-2S] ferredoxin + 8 H+ <=> Dihydrolipoylprotein + [Fe-S] cluster scaffold protein + 2 Hydrogen sulfide + 4 Fe2+ + 2 L-Methionine + 2 5'-Deoxyadenosine + 2 Oxidized [2Fe-2S] ferredoxin (R12424, EC 2.8.1.8). Catalysed by lipoyl synthase: lipA (K2M58_10755).
3) Dihydrolipoylprotein => Enzyme N6-(dihydrolipoyl)lysine. Dihydrolipoylprotein + Lipoyl-carrier protein E2 <=> Glycine cleavage system H + Enzyme N6-(dihydrolipoyl)lysine (R12432, EC 2.3.1.204). Catalysed by lipoyl-[GcvH]:protein N-lipoyltransferase: K2M58_05875.

## Further reactions
* [Lipoyl-carrier protein E2]-N6-octanoyl-L-lysine => Enzyme N6-(dihydrolipoyl)lysine. [Lipoyl-carrier protein E2]-N6-octanoyl-L-lysine + [Fe-S] cluster scaffold protein carrying a [4Fe-4S]2+ cluster + 2 S-Adenosyl-L-methionine + 2 Reduced [2Fe-2S] ferredoxin + 8 H+ <=> Enzyme N6-(dihydrolipoyl)lysine + [Fe-S] cluster scaffold protein + 2 Hydrogen sulfide + 4 Fe2+ + 2 L-Methionine + 2 5'-Deoxyadenosine + 2 Oxidized [2Fe-2S] ferredoxin (R12423, EC 2.8.1.8). Catalysed by lipoyl synthase: lipA.
* Links Enzyme N6-(dihydrolipoyl)lysine + 2-Methylpropanoyl-CoA and [Dihydrolipoyllysine-residue (2-methylpropanoyl)transferase] S-(2-methylpropanoyl)dihydrolipoyllysine. 2-Methylpropanoyl-CoA + Enzyme N6-(dihydrolipoyl)lysine <=> CoA + [Dihydrolipoyllysine-residue (2-methylpropanoyl)transferase] S-(2-methylpropanoyl)dihydrolipoyllysine (R02662, EC 2.3.1.168). Catalysed by 2-oxoisovalerate dehydrogenase E2 component (dihydrolipoyl transacylase): K2M58_06565.
* Links Enzyme N6-(dihydrolipoyl)lysine + (S)-2-Methylbutanoyl-CoA and [Dihydrolipoyllysine-residue (2-methylpropanoyl)transferase] S-(2-methylbutanoyl)dihydrolipoyllysine. (S)-2-Methylbutanoyl-CoA + Enzyme N6-(dihydrolipoyl)lysine <=> CoA + [Dihydrolipoyllysine-residue (2-methylpropanoyl)transferase] S-(2-methylbutanoyl)dihydrolipoyllysine (R03174, EC 2.3.1.168). Catalysed by 2-oxoisovalerate dehydrogenase E2 component (dihydrolipoyl transacylase): K2M58_06565.
* Links Enzyme N6-(dihydrolipoyl)lysine + 3-Methylbutanoyl-CoA and [Dihydrolipoyllysine-residue (2-methylpropanoyl)transferase] S-(3-methylbutanoyl)dihydrolipoyllysine. 3-Methylbutanoyl-CoA + Enzyme N6-(dihydrolipoyl)lysine <=> CoA + [Dihydrolipoyllysine-residue (2-methylpropanoyl)transferase] S-(3-methylbutanoyl)dihydrolipoyllysine (R04097, EC 2.3.1.168). Catalysed by 2-oxoisovalerate dehydrogenase E2 component (dihydrolipoyl transacylase): K2M58_06565.
* Links Thiamin diphosphate + 3-Methyl-2-oxobutanoic acid and 2-Methyl-1-hydroxypropyl-ThPP. 3-Methyl-2-oxobutanoic acid + Thiamin diphosphate <=> 2-Methyl-1-hydroxypropyl-ThPP + CO2 (R07599, EC 1.2.4.4). Catalysed by 2-oxoisovalerate dehydrogenase E1 component subunit alpha: K2M58_06575; 2-oxoisovalerate dehydrogenase E1 component subunit beta: K2M58_06570.
* Links 2-Methyl-1-hydroxypropyl-ThPP + Enzyme N6-(lipoyl)lysine and Thiamin diphosphate + [Dihydrolipoyllysine-residue (2-methylpropanoyl)transferase] S-(2-methylpropanoyl)dihydrolipoyllysine. 2-Methyl-1-hydroxypropyl-ThPP + Enzyme N6-(lipoyl)lysine <=> [Dihydrolipoyllysine-residue (2-methylpropanoyl)transferase] S-(2-methylpropanoyl)dihydrolipoyllysine + Thiamin diphosphate (R07600, EC 1.2.4.4). Catalysed by 2-oxoisovalerate dehydrogenase E1 component subunit alpha: K2M58_06575; 2-oxoisovalerate dehydrogenase E1 component subunit beta: K2M58_06570.
* Links Thiamin diphosphate + 4-Methyl-2-oxopentanoate and 3-Methyl-1-hydroxybutyl-ThPP. 4-Methyl-2-oxopentanoate + Thiamin diphosphate <=> 3-Methyl-1-hydroxybutyl-ThPP + CO2 (R07601, EC 1.2.4.4). Catalysed by 2-oxoisovalerate dehydrogenase E1 component subunit alpha: K2M58_06575; 2-oxoisovalerate dehydrogenase E1 component subunit beta: K2M58_06570.
* Links 3-Methyl-1-hydroxybutyl-ThPP + Enzyme N6-(lipoyl)lysine and Thiamin diphosphate + [Dihydrolipoyllysine-residue (2-methylpropanoyl)transferase] S-(3-methylbutanoyl)dihydrolipoyllysine. 3-Methyl-1-hydroxybutyl-ThPP + Enzyme N6-(lipoyl)lysine <=> [Dihydrolipoyllysine-residue (2-methylpropanoyl)transferase] S-(3-methylbutanoyl)dihydrolipoyllysine + Thiamin diphosphate (R07602, EC 1.2.4.4). Catalysed by 2-oxoisovalerate dehydrogenase E1 component subunit alpha: K2M58_06575; 2-oxoisovalerate dehydrogenase E1 component subunit beta: K2M58_06570.
* Links Thiamin diphosphate + (S)-3-Methyl-2-oxopentanoic acid and 2-Methyl-1-hydroxybutyl-ThPP. (S)-3-Methyl-2-oxopentanoic acid + Thiamin diphosphate <=> 2-Methyl-1-hydroxybutyl-ThPP + CO2 (R07603, EC 1.2.4.4). Catalysed by 2-oxoisovalerate dehydrogenase E1 component subunit alpha: K2M58_06575; 2-oxoisovalerate dehydrogenase E1 component subunit beta: K2M58_06570.
* Links 2-Methyl-1-hydroxybutyl-ThPP + Enzyme N6-(lipoyl)lysine and Thiamin diphosphate + [Dihydrolipoyllysine-residue (2-methylpropanoyl)transferase] S-(2-methylbutanoyl)dihydrolipoyllysine. 2-Methyl-1-hydroxybutyl-ThPP + Enzyme N6-(lipoyl)lysine <=> [Dihydrolipoyllysine-residue (2-methylpropanoyl)transferase] S-(2-methylbutanoyl)dihydrolipoyllysine + Thiamin diphosphate (R07604, EC 1.2.4.4). Catalysed by 2-oxoisovalerate dehydrogenase E1 component subunit alpha: K2M58_06575; 2-oxoisovalerate dehydrogenase E1 component subunit beta: K2M58_06570.

This pathway is Lipoic acid metabolism - Hydrogenibacillus sp. N12.
KEGG pathway hyi00785
Class: Metabolism > Metabolism of cofactors and vitamins

## Modules complete in this genome
* Glycine cleavage system (M00621)
* Pyruvate oxidation, pyruvate => acetyl-CoA (M00307)
* Lipoic acid biosynthesis, animals and bacteria, octanoyl-ACP => dihydrolipoyl-H => dihydrolipoyl-E2 (M00883)
